Peroxisome - Providencia lanzhouensis
KEGG pathway plaz04146
Organism: Providencia lanzhouensis (Prokaryotes > Bacteria > Enterobacteria > Providencia)
Projected from a reference pathway through KEGG orthologs, so not all of it need apply to this organism.
Class: Cellular Processes > Transport and catabolism

Peroxisomes are essential organelles that play a key role in redox signalling and lipid homeostasis. They contribute to many crucial metabolic processes such as fatty acid oxidation, biosynthesis of ether lipids and free radical detoxification. The biogenesis of peroxisomes starts with the early peroxins PEX3, PEX16 and PEX19 and proceeds via several steps. The import of membrane proteins into peroxisomes needs PEX19 for recognition, targeting and insertion via docking at PEX3. Matrix proteins in the cytosol are recognized by peroxisomal targeting signals (PTS) and transported to the docking complex at the peroxisomal membrane. Peroxisomes' deficiencies lead to severe and often fatal inherited peroxisomal disorders (PD). PDs are usually classified in two groups. The first group is disorders of peroxisome biogenesis which include Zellweger syndrome, and the second group is single peroxisomal enzyme deficiencies.

Genes
fadD (ACIH2S_09025): (GenBank) long-chain-fatty-acid--CoA ligase FadD [K01897; EC 6.2.1.3]
ACIH2S_14140: AMP-dependent synthetase/ligase [K01897; EC 6.2.1.3]
nudC (ACIH2S_01910): (GenBank) NAD(+) diphosphatase [K03426; EC 3.6.1.22]
icd (ACIH2S_11220): (GenBank) NADP-dependent isocitrate dehydrogenase [K00031; EC 1.1.1.42]
ACIH2S_12065: catalase [K03781; EC 1.11.1.6]
sodC (ACIH2S_09845): (GenBank) superoxide dismutase [Cu-Zn] SodC [K04565; EC 1.15.1.1]
sodA (ACIH2S_00380): (GenBank) superoxide dismutase [Mn] [K04564; EC 1.15.1.1]
sodB (ACIH2S_08275): (GenBank) superoxide dismutase [Fe] [K04564; EC 1.15.1.1]
